# Cell wall > pectin > modification and degradation > pectin acetylesterase

Organism: Arabidopsis thaliana
Source: MapMan bin assignment (Mercator4 X4, Ensembl Plants 39)

Genes assigned to this bin (11):
- AT1G09550 (Pectinacetylesterase family protein)
- AT1G57590 (Pectinacetylesterase family protein)
- AT3G05910 (Pectinacetylesterase family protein)
- AT3G09405 (Pectinacetylesterase family protein)
- AT3G09410 (Pectinacetylesterase family protein)
- AT3G62060 (Pectinacetylesterase family protein)
- AT4G19410 (Pectinacetylesterase family protein)
- AT4G19420 (Pectinacetylesterase family protein)
- AT5G23870 (Pectinacetylesterase family protein)
- AT5G26670 (Pectinacetylesterase family protein)
- AT5G45280 (Pectinacetylesterase family protein)

Identifier: 21.3.5.4
Parent bin: Cell wall > pectin > modification and degradation
